Ubiquinone and other terpenoid-quinone biosynthesis in Clostridium saccharogumia DSM 17460
Subsystem of AGORA2 Clostridium saccharogumia DSM 17460, a genome-scale metabolic model of Clostridium saccharogumia DSM 17460, version 2.01. It holds 11 reactions and 1 gene.

- 2-Demethylmenaquinone 8 + S-Adenosyl-L-methionine <-> S-Adenosyl-L-homocysteine + H+ + Menaquinone 8 in the cytosol. S-adenosylmethione:2-demthylmenaquinone methyltransferase (menaquinone 8), no gene assigned.
- chorismate -> 4-hydroxybenzoate + Pyruvate in the cytosol. Chorismate pyruvate lyase (EC 4.1.3.40), no gene assigned.
- 4-hydroxybenzoate + all-trans-Octaprenyl diphosphate -> 3-Octaprenyl-4-hydroxybenzoate + Diphosphate in the cytosol. Hydroxybenzoate octaprenyltransferase (EC 2.5.1.39), no gene assigned.
- 3-Octaprenyl-4-hydroxybenzoate + H+ -> 2-Octaprenylphenol + CO2 in the cytosol. Octaprenyl-hydroxybenzoate decarboxylase (EC 4.1.1.-), no gene assigned.
- 2-Octaprenylphenol + H+ + NADPH + O2 -> 2-Octaprenyl-6-hydroxyphenol + H2O + NADP+ in the cytosol. R04987 (EC 1.14.13.-), encoded by g.240337.CDS.2466.
- 2-Octaprenyl-6-hydroxyphenol + S-Adenosyl-L-methionine -> 2-Octaprenyl-6-methoxyphenol + S-Adenosyl-L-homocysteine + H+ in the cytosol. 2-octaprenyl-6-hydroxyphenol methylase (EC 2.1.1.222, 2.1.1.64), no gene assigned.
- 2-Octaprenyl-6-methoxyphenol + 2 ATP + 3 H2O + NAD+ -> 2-Octaprenyl-6-methoxy-1,4-benzoquinol + 2 ADP + 3 H+ + NADH + 2 phosphate in the cytosol. 2-octaprenyl-6-methoxyphenol hydroxylase (anaerobic) (EC 1.14.13.-), no gene assigned.
- 2-Octaprenyl-6-methoxy-1,4-benzoquinol + S-Adenosyl-L-methionine -> 2-Octaprenyl-3-methyl-6-methoxy- 1,4-benzoquinol + S-Adenosyl-L-homocysteine + H+ in the cytosol. 2-Octaprenyl-6-methoxy-benzoquinol methylase (EC 2.1.1.201), no gene assigned.
- 2-Octaprenyl-3-methyl-6-methoxy- 1,4-benzoquinol + 2 ATP + 3 H2O + NAD+ -> 2-Octaprenyl-3-methyl-5-hydroxy-6-methoxy-1,4-benzoquinol + 2 ADP + 3 H+ + NADH + 2 phosphate in the cytosol. 2-Octaprenyl-3-methyl-6-methoxy-1,4-benzoquinol hydroxylase (anaerobic) (EC 1.14.13.-), no gene assigned.
- 2-Octaprenyl-3-methyl-5-hydroxy-6-methoxy-1,4-benzoquinol + S-Adenosyl-L-methionine -> S-Adenosyl-L-homocysteine + H+ + Ubiquinol-8 in the cytosol. 3-Dimethylubiquinonol 3-methyltransferase (EC 2.1.1.64), no gene assigned.
- 2-Octaprenylphenol + 2 ATP + 3 H2O + NAD+ -> 2-Octaprenyl-6-hydroxyphenol + 2 ADP + 3 H+ + NADH + 2 phosphate in the cytosol. 2-Octaprenylphenol hydroxylase (anaerobic), no gene assigned.